L-isoleucine biosynthesis in Planococcus maritimus

Class: Amino-acid biosynthesis. Proteins placed by automatic annotation (unreviewed entries).

Sub-pathway: 2-oxobutanoate from L-threonine
Step 1 of 1: threonine ammonia-lyase (EC 4.3.1.19). Genes: ilvA (H1Q58_04230, A0A7D7MBF9)
  L-threonine = 2-oxobutanoate + NH4(+) [RHEA:22108]

Sub-pathway: L-isoleucine from 2-oxobutanoate
Step 1 of 4: acetolactate synthase (EC 2.2.1.6). Genes: ilvB (H1Q58_00625, A0A7D7MEZ5), ilvN (H1Q58_00630, A0A7D7QVJ8)
  2 pyruvate + H(+) = (2S)-2-acetolactate + CO2 [RHEA:25249]
Step 2 of 4: ketol-acid reductoisomerase (NADP(+)) (EC 1.1.1.86); ketol-acid reductoisomerase [NAD(P)(+)] (EC 1.1.1.383). Genes: ilvC (H1Q58_00635, A0A7D7MBI3)
  (2R)-2,3-dihydroxy-3-methylbutanoate + NADP(+) = (2S)-2-acetolactate + NADPH + H(+) [RHEA:22068]
  (2R,3R)-2,3-dihydroxy-3-methylpentanoate + NADP(+) = (S)-2-ethyl-2-hydroxy-3-oxobutanoate + NADPH + H(+) [RHEA:13493]
Step 3 of 4: dihydroxy-acid dehydratase (EC 4.2.1.9). Genes: ilvD (H1Q58_04555, A0A7D7MIM6)
  (2R)-2,3-dihydroxy-3-methylbutanoate = 3-methyl-2-oxobutanoate + H2O [RHEA:24809]
  (2R,3R)-2,3-dihydroxy-3-methylpentanoate = (S)-3-methyl-2-oxopentanoate + H2O [RHEA:27694]
Step 4 of 4: branched-chain-amino-acid transaminase (EC 2.6.1.42). Genes: ilvE (H1Q58_00620, A0A7D7MBJ0)
  L-leucine + 2-oxoglutarate = 4-methyl-2-oxopentanoate + L-glutamate [RHEA:18321]
  L-valine + 2-oxoglutarate = 3-methyl-2-oxobutanoate + L-glutamate [RHEA:24813]
  L-isoleucine + 2-oxoglutarate = (S)-3-methyl-2-oxopentanoate + L-glutamate [RHEA:24801]
Step 4 of 4: branched-chain-amino-acid transaminase (EC 2.6.1.42). Genes: H1Q58_15920 (A0A7D7MER6)
  L-isoleucine + 2-oxoglutarate = (S)-3-methyl-2-oxopentanoate + L-glutamate [RHEA:24801]
  L-valine + 2-oxoglutarate = 3-methyl-2-oxobutanoate + L-glutamate [RHEA:24813]
  L-leucine + 2-oxoglutarate = 4-methyl-2-oxopentanoate + L-glutamate [RHEA:18321]
